Chloroalkane and chloroalkene degradation - Blastococcus sp. PRF04-17
KEGG pathway blap00625
Organism: Blastococcus sp. PRF04-17 (Prokaryotes > Bacteria > Actinomycetota > Blastococcus)
The steps and any description are KEGG's general ones. This genome's genes are matched to them by orthology.
Class: Metabolism > Xenobiotics biodegradation and metabolism

## Reactions
  1,2-Dichloroethane => 2-Chloroethanol. 1,2-Dichloroethane + H2O <=> 2-Chloroethanol + Hydrochloric acid (R05284, EC 3.8.1.5). Catalysed by haloalkane dehalogenase: MVA48_15815.
  Chloroacetaldehyde => Chloroacetic acid. Chloroacetaldehyde + NAD+ + H2O <=> Chloroacetic acid + NADH + H+ (R05286, EC 1.2.1.3). Catalysed by aldehyde dehydrogenase (NAD+): MVA48_02435, MVA48_07670, MVA48_19720, MVA48_23065.
  Chloroacetic acid => Glycolate. Chloroacetic acid + H2O <=> Glycolate + Hydrochloric acid (R05287, EC 3.8.1.2). Catalysed by 2-haloacid dehalogenase: MVA48_17125.
  trans-1,3-Dichloropropene => trans-3-Chloro-2-propene-1-ol. trans-1,3-Dichloropropene + H2O <=> trans-3-Chloro-2-propene-1-ol + Hydrochloric acid (R05367, EC 3.8.1.5). Catalysed by haloalkane dehalogenase: MVA48_15815.
  trans-3-Chloro-2-propene-1-ol => trans-3-Chloroallyl aldehyde. trans-3-Chloro-2-propene-1-ol + NAD+ <=> trans-3-Chloroallyl aldehyde + NADH + H+ (R05233, EC 1.1.1.1). Catalysed by alcohol dehydrogenase, propanol-preferring: MVA48_17220.
  trans-3-Chloroallyl aldehyde => trans-3-Chloroacrylic acid. trans-3-Chloroallyl aldehyde + H2O <=> trans-3-Chloroacrylic acid + 2 H+ (R05237, EC 1.2.1.3). Catalysed by aldehyde dehydrogenase (NAD+): MVA48_02435, MVA48_07670, MVA48_19720, MVA48_23065.
  cis-1,3-Dichloropropene => cis-3-Chloro-2-propene-1-ol. cis-1,3-Dichloropropene + H2O <=> cis-3-Chloro-2-propene-1-ol + Hydrochloric acid (R05368, EC 3.8.1.5). Catalysed by haloalkane dehalogenase: MVA48_15815.
  cis-3-Chloro-2-propene-1-ol => cis-3-Chloroallyl aldehyde. cis-3-Chloro-2-propene-1-ol + NAD+ <=> cis-3-Chloroallyl aldehyde + NADH + H+ (R05234, EC 1.1.1.1). Catalysed by alcohol dehydrogenase, propanol-preferring: MVA48_17220.
  cis-3-Chloroallyl aldehyde => cis-3-Chloroacrylic acid. cis-3-Chloroallyl aldehyde + H2O <=> cis-3-Chloroacrylic acid + 2 H+ (R05238, EC 1.2.1.3). Catalysed by aldehyde dehydrogenase (NAD+): MVA48_02435, MVA48_07670, MVA48_19720, MVA48_23065.
